# Citrate cycle (TCA cycle) - Lentzea xerophila
KEGG pathway lxr00020
Organism: Lentzea xerophila (Prokaryotes > Bacteria > Actinomycetota > Lentzea)
Derived from the reference map by orthology, which does not show that the pathway is active here.
Only part of this genome's gene assignments is listed here.
Class: Metabolism > Carbohydrate metabolism

The citrate cycle (TCA cycle, Krebs cycle) is an important aerobic pathway for the final steps of the oxidation of carbohydrates and fatty acids. The cycle starts with acetyl-CoA, the activated form of acetate, derived from glycolysis and pyruvate oxidation for carbohydrates and from beta oxidation of fatty acids. The two-carbon acetyl group in acetyl-CoA is transferred to the four-carbon compound of oxaloacetate to form the six-carbon compound of citrate. In a series of reactions two carbons in citrate are oxidized to CO2 and the reaction pathway supplies NADH for use in the oxidative phosphorylation and other metabolic processes. The pathway also supplies important precursor metabolites including 2-oxoglutarate. At the end of the cycle the remaining four-carbon part is transformed back to oxaloacetate. According to the genome sequence data, many organisms seem to lack genes for the full cycle, but contain genes for specific segments.

## Citrate cycle, second carbon oxidation, 2-oxoglutarate => oxaloacetate (module M00011, complete in this genome)
1) 2-Oxoglutarate + Enzyme N6-(lipoyl)lysine => [Dihydrolipoyllysine-residue succinyltransferase] S-succinyldihydrolipoyllysine. Reaction R00621 then R03316 or R01700.
2) [Dihydrolipoyllysine-residue succinyltransferase] S-succinyldihydrolipoyllysine <=> Succinyl-CoA + Enzyme N6-(dihydrolipoyl)lysine. Succinyl-CoA + Enzyme N6-(dihydrolipoyl)lysine <=> CoA + [Dihydrolipoyllysine-residue succinyltransferase] S-succinyldihydrolipoyllysine (R02570, EC 2.3.1.61). Catalysed by 2-oxoglutarate dehydrogenase E2 component (dihydrolipoamide succinyltransferase): ACRSBM_27410.
3) Enzyme N6-(dihydrolipoyl)lysine <=> Enzyme N6-(lipoyl)lysine. Enzyme N6-(dihydrolipoyl)lysine + NAD+ <=> Enzyme N6-(lipoyl)lysine + NADH + H+ (R07618, EC 1.8.1.4). Catalysed by dihydrolipoyl dehydrogenase: lpdA (ACRSBM_02700), lpdA (ACRSBM_30170).
* Alternative to steps 1-2: 2-Oxoglutarate <=> Succinyl-CoA. 2 Reduced ferredoxin + Succinyl-CoA + CO2 + 2 H+ <=> 2 Oxidized ferredoxin + 2-Oxoglutarate + CoA (R01197, EC 1.2.7.11, 1.2.7.3). Catalysed by 2-oxoglutarate/2-oxoacid ferredoxin oxidoreductase subunit beta: ACRSBM_42985.
4) Succinyl-CoA <=> Succinate. ATP + Succinate + CoA <=> ADP + Orthophosphate + Succinyl-CoA (R00405, EC 6.2.1.5). Catalysed by succinyl-CoA synthetase alpha subunit: sucD (ACRSBM_00160), sucD (ACRSBM_12245); succinyl-CoA synthetase beta subunit: sucC (ACRSBM_00155), sucC (ACRSBM_12250).
5) Succinate <=> Fumarate. Quinone + Succinate <=> Hydroquinone + Fumarate (R02164, EC 1.3.5.1). Catalysed by succinate dehydrogenase flavoprotein subunit: ACRSBM_24675; succinate dehydrogenase iron-sulfur subunit: ACRSBM_29645.
6) Fumarate <=> (S)-Malate. (S)-Malate <=> Fumarate + H2O (R01082, EC 4.2.1.2). Catalysed by fumarate hydratase, class I: ACRSBM_29205.
7) (S)-Malate => Oxaloacetate. Reaction R00342 or R00361.

## Pyruvate oxidation, pyruvate => acetyl-CoA (module M00307, complete in this genome)
1) Pyruvate + Thiamin diphosphate => 2-(alpha-Hydroxyethyl)thiamine diphosphate. Pyruvate + Thiamin diphosphate <=> 2-(alpha-Hydroxyethyl)thiamine diphosphate + CO2 (R00014, EC 1.2.4.1). Catalysed by pyruvate dehydrogenase E1 component: aceE (ACRSBM_30570).
2) 2-(alpha-Hydroxyethyl)thiamine diphosphate + Enzyme N6-(lipoyl)lysine <=> [Dihydrolipoyllysine-residue acetyltransferase] S-acetyldihydrolipoyllysine + Thiamin diphosphate (R03270, EC 1.2.4.1). Catalysed by pyruvate dehydrogenase E1 component: aceE.
3) [Dihydrolipoyllysine-residue acetyltransferase] S-acetyldihydrolipoyllysine <=> Acetyl-CoA + Enzyme N6-(dihydrolipoyl)lysine. Acetyl-CoA + Enzyme N6-(dihydrolipoyl)lysine <=> CoA + [Dihydrolipoyllysine-residue acetyltransferase] S-acetyldihydrolipoyllysine (R02569, EC 2.3.1.12). Catalysed by pyruvate dehydrogenase E2 component (dihydrolipoyllysine-residue acetyltransferase): sucB (ACRSBM_30175).
* Alternative to steps 1-3: Pyruvate => Acetyl-CoA. Pyruvate + CoA + NAD+ <=> Acetyl-CoA + CO2 + NADH + H+ (R00209, EC 1.2.1.104). Catalysed by pyruvate dehydrogenase E1 component: aceE; dihydrolipoyl dehydrogenase: lpdA; pyruvate dehydrogenase E2 component (dihydrolipoyllysine-residue acetyltransferase): sucB. Alternatively: 2 Reduced ferredoxin + Acetyl-CoA + CO2 + 2 H+ <=> 2 Oxidized ferredoxin + Pyruvate + CoA (R01196, EC 1.2.7.11). Catalysed by 2-oxoglutarate/2-oxoacid ferredoxin oxidoreductase subunit beta: ACRSBM_42985.
4) Enzyme N6-(dihydrolipoyl)lysine <=> Enzyme N6-(lipoyl)lysine. Reaction R07618 (lpdA), as in step 3 of module M00011.

## Citrate cycle, first carbon oxidation, oxaloacetate => 2-oxoglutarate (module M00010, complete in this genome)
1) Oxaloacetate + Acetyl-CoA <=> Citrate. Citrate + CoA <=> Acetyl-CoA + H2O + Oxaloacetate (R00351, EC 2.3.3.1). Catalysed by citrate synthase: ACRSBM_14190.
2) Citrate <=> Isocitrate. Reaction R01325 then R01900 or R01324.
3) Isocitrate => 2-Oxoglutarate. Isocitrate + NADP+ <=> Oxalosuccinate + NADPH + H+ (R01899, EC 1.1.1.42). Catalysed by isocitrate dehydrogenase: ACRSBM_00395. Then: Oxalosuccinate <=> 2-Oxoglutarate + CO2 (R00268, EC 1.1.1.42). Catalysed by isocitrate dehydrogenase: ACRSBM_00395. Alternatively: Isocitrate + NADP+ <=> 2-Oxoglutarate + CO2 + NADPH + H+ (R00267, EC 1.1.1.42). Catalysed by isocitrate dehydrogenase: ACRSBM_00395.

## Further reactions
* Oxaloacetate => Phosphoenolpyruvate. GTP + Oxaloacetate <=> GDP + Phosphoenolpyruvate + CO2 (R00431, EC 4.1.1.32). Catalysed by phosphoenolpyruvate carboxykinase (GTP): ACRSBM_40875.
* Oxaloacetate => Phosphoenolpyruvate. ITP + Oxaloacetate <=> IDP + Phosphoenolpyruvate + CO2 (R00726, EC 4.1.1.32). Catalysed by phosphoenolpyruvate carboxykinase (GTP): ACRSBM_40875.

## Modules complete in this genome
* Citrate cycle, first carbon oxidation, oxaloacetate => 2-oxoglutarate (M00010)
* Citrate cycle, second carbon oxidation, 2-oxoglutarate => oxaloacetate (M00011)
* Gluconeogenesis, oxaloacetate => fructose-6P (M00003)
* Pyruvate oxidation, pyruvate => acetyl-CoA (M00307)
